Organism: Sinomonas atrocyanea. Proteins placed by automatic annotation (unreviewed entries).

Sub-pathway: (S)-tetrahydrodipicolinate from L-aspartate
Step 1 of 4: aspartate kinase (EC 2.7.2.4). Genes: SA2016_0520 (A0A126ZXT4)
  L-aspartate + ATP = 4-phospho-L-aspartate + ADP [RHEA:23776]
Step 2 of 4: aspartate-semialdehyde dehydrogenase (EC 1.2.1.11). Genes: SA2016_3076 (A0A127A4C1)
  L-aspartate 4-semialdehyde + phosphate + NADP(+) = 4-phospho-L-aspartate + NADPH + H(+) [RHEA:24284]
Step 3 of 4: 4-hydroxy-tetrahydrodipicolinate synthase (EC 4.3.3.7). Genes: dapA (SA2016_1679, A0A127A148)
  L-aspartate 4-semialdehyde + pyruvate = (2S,4S)-4-hydroxy-2,3,4,5-tetrahydrodipicolinate + H2O + H(+) [RHEA:34171]
Step 4 of 4: 4-hydroxy-tetrahydrodipicolinate reductase (EC 1.17.1.8). Genes: dapB (SA2016_1674, A0A126ZYT8)
  (S)-2,3,4,5-tetrahydrodipicolinate + NAD(+) + H2O = (2S,4S)-4-hydroxy-2,3,4,5-tetrahydrodipicolinate + NADH + H(+) [RHEA:35323]
  (S)-2,3,4,5-tetrahydrodipicolinate + NADP(+) + H2O = (2S,4S)-4-hydroxy-2,3,4,5-tetrahydrodipicolinate + NADPH + H(+) [RHEA:35331]

Sub-pathway: LL-2,6-diaminopimelate from (S)-tetrahydrodipicolinate (succinylase route)
Step 1 of 3: 2,3,4,5-tetrahydropyridine-2,6-dicarboxylate N-succinyltransferase (EC 2.3.1.117). Genes: dapD (SA2016_2728, A0A127A256)
  (S)-2,3,4,5-tetrahydrodipicolinate + succinyl-CoA + H2O = (S)-2-succinylamino-6-oxoheptanedioate + CoA [RHEA:17325]

Sub-pathway: DL-2,6-diaminopimelate from LL-2,6-diaminopimelate
Step 1 of 1: diaminopimelate epimerase (EC 5.1.1.7). Genes: dapF (SA2016_1692, A0A126ZYV3)
  (2S,6S)-2,6-diaminopimelate = meso-2,6-diaminopimelate [RHEA:15393]

Pathway: L-lysine biosynthesis via DAP pathway (amino-acid biosynthesis) in Sinomonas atrocyanea.
